A KEGG organism pathway
Organism: Fundicoccus culcitae (Prokaryotes > Bacteria > Bacilli > Fundicoccus)
Genes are placed on KEGG's reference pathway by orthology. The organism may not use every step.

[Reactions]
* Prephenate => Phenylpyruvate. Prephenate <=> Phenylpyruvate + H2O + CO2 (R01373, EC 4.2.1.51). Catalysed by prephenate dehydratase: NRE15_00470.
* Prephenate <=> 3-(4-Hydroxyphenyl)pyruvate. Prephenate + NAD+ <=> 3-(4-Hydroxyphenyl)pyruvate + CO2 + NADH + H+ (R01728, EC 1.3.1.12). Catalysed by prephenate dehydrogenase: NRE15_00475.
* L-Arogenate => L-Phenylalanine. L-Arogenate <=> L-Phenylalanine + H2O + CO2 (R00691, EC 4.2.1.51). Catalysed by prephenate dehydratase: NRE15_00470.

The pathway described above: Phenylalanine, tyrosine and tryptophan biosynthesis - Fundicoccus culcitae
KEGG pathway fct00400
Class: Metabolism > Amino acid metabolism
